Organism: Amanita muscaria Koide BX008. Proteins placed by automatic annotation (unreviewed entries).

Member: 2-methoxy-6-polyprenyl-1,4-benzoquinol methylase (EC 2.1.1.201). Genes: COQ5 (M378DRAFT_185430, A0A0C2TL65)
  a 2-methoxy-6-(all-trans-polyprenyl)benzene-1,4-diol + S-adenosyl-L-methionine = a 5-methoxy-2-methyl-3-(all-trans-polyprenyl)benzene-1,4-diol + S-adenosyl-L-homocysteine + H(+) [RHEA:28286]
Member: 4-hydroxybenzoate polyprenyltransferase (EC 2.5.1.39). Genes: M378DRAFT_127200 (A0A0C2X583), M378DRAFT_158689 (A0A0C2XFE8)
  an all-trans-polyprenyl diphosphate + 4-hydroxybenzoate = a 4-hydroxy-3-(all-trans-polyprenyl)benzoate + diphosphate [RHEA:44504]
Member: 3-demethoxyubiquinol 3-hydroxylase (EC 1.14.99.60). Genes: COQ7 (M378DRAFT_97143, A0A0C2XJA7)
  a 5-methoxy-2-methyl-3-(all-trans-polyprenyl)benzene-1,4-diol + AH2 + O2 = a 3-demethylubiquinol + A + H2O [RHEA:50908]
Member: 4-hydroxy-3-methoxy-5-polyprenylbenzoate decarboxylase (EC 4.1.1.130). Genes: COQ4 (M378DRAFT_85474, A0A0C2SYC2)
  a 4-hydroxy-3-methoxy-5-(all-trans-polyprenyl)benzoate + H(+) = a 2-methoxy-6-(all-trans-polyprenyl)phenol + CO2 [RHEA:81179]
Member: 2-methoxy-6-polyprenylphenol 4-hydroxylase (EC 1.14.15.46); 4-hydroxy-3-polyprenylbenzoate 5-hydroxylase (EC 1.14.15.45). Genes: COQ6 (M378DRAFT_190562, A0A0C2TQA9)
  a 2-methoxy-6-(all-trans-polyprenyl)phenol + 2 reduced [2Fe-2S]-[ferredoxin] + O2 + 2 H(+) = a 2-methoxy-6-(all-trans-polyprenyl)benzene-1,4-diol + 2 oxidized [2Fe-2S]-[ferredoxin] + H2O [RHEA:81183]
  a 4-hydroxy-3-(all-trans-polyprenyl)benzoate + 2 reduced [2Fe-2S]-[ferredoxin] + O2 + 2 H(+) = a 3,4-dihydroxy-5-(all-trans-polyprenyl)benzoate + 2 oxidized [2Fe-2S]-[ferredoxin] + H2O [RHEA:81195]

Pathway: ubiquinone biosynthesis (cofactor biosynthesis) in Amanita muscaria Koide BX008.
